Trehalose biosynthesis in Novosphingobium chloroacetimidivorans

Class: Glycan biosynthesis. Proteins placed by automatic annotation (unreviewed entries).

Member: alpha,alpha-trehalose-phosphate synthase (UDP-forming) (EC 2.4.1.15). Genes: HNO88_000565 (A0A7W7NU84)
  D-glucose 6-phosphate + UDP-alpha-D-glucose = alpha,alpha-trehalose 6-phosphate + UDP + H(+) [RHEA:18889]
Member: trehalose-phosphatase (EC 3.1.3.12). Genes: HNO88_000567 (A0A7W7K6Q3)
  alpha,alpha-trehalose 6-phosphate + H2O = alpha,alpha-trehalose + phosphate [RHEA:23420]
Other members. Genes: HNO88_000999 (A0A7W7K8X2)
